Peptidoglycan recycling in Legionella geestiana

Class: Cell wall biogenesis. Proteins placed by automatic annotation (unreviewed entries).

Member: anhydro-N-acetylmuramic acid kinase (EC 2.7.1.170). Genes: anmK (Lgee_1787, A0A0W0TPL0)
  1,6-anhydro-N-acetyl-beta-muramate + ATP + H2O = N-acetyl-D-muramate 6-phosphate + ADP + H(+) [RHEA:24952]
